Acetyl-CoA biosynthesis in Mycoplasmopsis alligatoris A21JP2

Class: Metabolic intermediate biosynthesis. Proteins placed by automatic annotation (unreviewed entries).

Sub-pathway: acetyl-CoA from acetate
Step 1 of 2: acetate kinase (EC 2.7.2.1). Genes: ackA (MALL_0766, D4XV73)
  acetate + ATP = acetyl phosphate + ADP [RHEA:11352]
